Organism: Elaeis guineensis
Source: MapMan bin assignment (PLAZA 5.0)

Genes assigned to this bin (4):
p5.00_sc00127_p0058, p5.00_sc00072_p0046, p5.00_sc00074_p0040, p5.00_sc00145_p0011

MapMan bin: Chromatin organisation > post-translational histone modification > PRC1 bifunctional histone ubiquitination and methylation reader complex > core components > modification writer component BMI1
Identifier: 12.3.6.1.1
Parent bin: Chromatin organisation > post-translational histone modification > PRC1 bifunctional histone ubiquitination and methylation reader complex > core components
